Pathway: Protein processing in endoplasmic reticulum - Ogataea parapolymorpha
KEGG pathway opa04141
Organism: Ogataea parapolymorpha (Eukaryotes > Fungi > Ascomycetes > Pichiomycetes)
The steps and any description are KEGG's general ones. This genome's genes are matched to them by orthology.
Class: Genetic Information Processing > Folding, sorting and degradation

## Interactions and regulation (reference wiring, genes placed by orthology)
  HPODL_02171 [SEC13]/HPODL_02589 [SEC31] binds HPODL_01933 [SEC23] group (HPODL_01933 [SEC23], HPODL_04367 [SEC23], HPODL_02095 [SEC24], HPODL_02488 [SEC24]) and HPODL_02702 [SAR1].
  HPODL_04737 [PREB] activates HPODL_02702 [SAR1].
  HPODL_00100 [ERO1LB] activates HPODL_03788 [PDIA1] group (HPODL_03788 [PDIA1], HPODL_01411 [PDIA6], HPODL_01064 [PDIA6], HPODL_02615 [PDIA6], HPODL_04448 [EPS1]).
  HPODL_00599 [BCAP31] binds HPODL_04245 [SEC61A] group (HPODL_04245 [SEC61A], HPODL_03320 [SEC61A], HPODL_01667 [SEC61B], HPODL_01583 [SEC61G]).
  HPODL_00683 [UBXN1_4]/HPODL_00856 [NSFL1C]/HPODL_02965 [UBX2] binds HPODL_02504 [VCP].
  HPODL_03969 [NPLOC4] binds HPODL_02504 [VCP] and HPODL_01915 [UFD1].

## Genes
  HPODL_04245: Subunit of the Ssh1 translocon complex [K10956]
  HPODL_03320: Protein transport protein SEC61 subunit alpha [K10956]
  HPODL_01667: Protein transport protein Sec61 subunit beta [K09481]
  HPODL_01583: Protein transport protein SSS1 [K07342]
  HPODL_02451: subunit of ER protein- translocation complex [K12275]
  HPODL_04143: Essential subunit of Sec63 complex (Sec63p, Sec62p, Sec66p and Sec72p) [K09540]
  HPODL_04505: Alpha subunit of the oligosaccharyltransferase complex of the ER lumen [K12666]
  HPODL_01121: oligosaccharyltransferase complex subunit delta (ribophorin II) [K12667]
  HPODL_02885: oligosaccharyltransferase complex subunit epsilon [K12668]
  HPODL_01429: Conserved hypothetical secreted protein [K12669]
  HPODL_03501: putative membrane protein [K12669]
  HPODL_02224: Beta subunit of the oligosaccharyl transferase (OST) glycoprotein complex [K12670]
  HPODL_03441: Dolichyl-diphosphooligosaccharide--protein glycosyltransferase subunit STT3 [K07151; EC 2.4.99.18]
  HPODL_02285: Mannosyl-oligosaccharide glucosidase [K01228; EC 3.2.1.106]
  HPODL_00969: Nucleotide exchange factor SIL1 [K14001]
  HPODL_01473: Molecular chaperone of the endoplasmic reticulum lumen [K09486]
  HPODL_02001: glucose-regulated protein precursor [K09490; EC 5.6.1.10]
  HPODL_04260: Chaperone protein dnaJ [K09523]
  HPODL_01911: Molecular chaperone [K14002]
  HPODL_02309: Alpha-glucosidase [K05546; EC 3.2.1.207]
  HPODL_02480: hypothetical protein [K08288]
  HPODL_01575: Calnexin [K08054]
  HPODL_01630: Mannosyl-oligosaccharide 1,2-alpha-mannosidase [K23741; EC 3.2.1.209]
  HPODL_05075: Conserved hypothetical membrane protein [K10082]
  HPODL_00761: putative membrane protein [K10080]
  HPODL_04737: Guanine nucleotide-exchange factor SEC12 [K14003]
  HPODL_02702: Small COPII coat GTPase sar1 [K07953; EC 3.6.5.-]
  HPODL_02171: Protein transport protein SEC13 [K14004]
  HPODL_02589: component of the COPII coat of ER-Golgi vesicles [K14005]
  HPODL_01933: Protein transport protein SEC23 [K14006]
  HPODL_04367: Protein transport protein SEC23 [K14006]
  HPODL_02095: Protein transport protein SEC24 [K14007]
  HPODL_02488: Member of the Sec24p family [K14007]
  HPODL_03202: Protein required for beta-1,6 glucan biosynthesis [K11718; EC 2.4.1.-]
  HPODL_03788: Protein disulfide-isomerase [K09580; EC 5.3.4.1]
  HPODL_01411: hypothetical protein [K09584; EC 5.3.4.1]
  HPODL_01064: hypothetical protein [K09584; EC 5.3.4.1]
  HPODL_02615: protein disulfide isomerase family A, member 6 [K09584; EC 5.3.4.1]
  HPODL_04448: hypothetical protein [K13996; EC 5.3.4.1]
  HPODL_00100: hypothetical protein [K10976; EC 1.8.4.-]
  HPODL_03262: Protein OS-9 [K10088]
  HPODL_00599: putative endoplasmic reticulum transmembrane protein [K14009]
  HPODL_05299: putative membrane protein [K13989]
  HPODL_05073: putative membrane protein [K13989]
  HPODL_00683: hypothetical protein [K24348]
  HPODL_00856: UBX (ubiquitin regulatory X) domain-containing protein [K14012]
  HPODL_02965: hypothetical protein [K14013]
  HPODL_02504: Cell division control protein 48 [K13525]
  HPODL_03969: Nuclear protein localization protein 4 [K14015]
  HPODL_01915: Ubiquitin fusion degradation protein 1 [K14016]
  HPODL_02193: Heat shock protein 70 2 [K03283]
  HPODL_02202: Heat shock protein SSB1 [K03283]
  HPODL_02450: Heat shock protein 70 1 [K03283]
  HPODL_01607: Molecular chaperone (DnaJ superfamily) [K09503]
  HPODL_03823: Mitochondrial protein import protein MAS5 [K09503]
  HPODL_03108: DnaJ subfamily A member [K09503]
  HPODL_04222: Co-chaperone for Hsp40p, anchored in the ER membrane [K09518]
  HPODL_01825: ATP-dependent molecular chaperone HSC82 [K04079]
  HPODL_03970: heat shock protein Hsp88 [K09485]
  HPODL_02785: Hsp70 nucleotide exchange factor FES1 [K09562]
  HPODL_00069: hypothetical protein [K14017]
  HPODL_01889: Heat shock protein 42 [K13993]
  HPODL_03869: Heat shock protein 26 [K13993]
  HPODL_03370: WD repeat protein required for ubiquitin-mediated protein degradation [K14018]
  HPODL_00558: Protein with ubiquitin-like N terminus, recognizes and binds damaged DNA (with Rad4p) [K10839]
  HPODL_05155: hypothetical protein [K04523]
  HPODL_04923: peptide-N4-(N-acetyl-beta- glucosaminyl)asparagine amidase [K01456; EC 3.5.1.52]
  HPODL_04776: UFD2 Ubiquitin chain assembly factor [K10597; EC 2.3.2.27]
  HPODL_04564: Eukaryotic translation initiation factor 2 subunit alpha [K03237]
  HPODL_04484: Serine-threonine kinase and endoribonuclease [K08852; EC 2.7.11.1, 3.1.26.-]
  HPODL_02446: E3 ubiquitin-protein ligase [K10661; EC 2.3.2.27]
  HPODL_03857: Ubiquitin-conjugating enzyme E2 6 [K04554; EC 2.3.2.23]
  HPODL_03197: Ubiquitin-conjugating enzyme E2 7 [K04555; EC 2.3.2.23]
  HPODL_02172: Conserved hypothetical membrane protein [K14023]
  HPODL_03575: synovial apoptosis inhibitor 1, synoviolin [K10601; EC 2.3.2.27]
  HPODL_04598: Ubiquitin-conjugating enzyme E2 4 [K06689; EC 2.3.2.23]
  HPODL_05342: hypothetical protein [K03868; EC 2.3.2.32]
  HPODL_00394: hypothetical protein [K03347]
  HPODL_04768: Cullin [K03347]
  HPODL_00458: Suppressor of kinetochore protein 1 [K03094]
